Organism: Sphingomonas koreensis. Proteins placed by automatic annotation (unreviewed entries).

Sub-pathway: GMP from XMP (L-Gln route)
Step 1 of 1: GMP synthase (glutamine-hydrolyzing) (EC 6.3.5.2). Genes: guaA (BRX40_14980, A0A1L6JCB2)
  XMP + L-glutamine + ATP + H2O = GMP + L-glutamate + AMP + diphosphate + 2 H(+) [RHEA:11680]

Pathway: GMP biosynthesis (purine metabolism) in Sphingomonas koreensis.
